Clusters of the STRING functional association network
Organism: Streptococcus cristatus
Each line gives the genes, then the name.

KXT71145.1, KXT71146.1, KXT71147.1, KXT71148.1, KXT71149.1 -> Mixed, incl. Chromosome segregation, and Signal
ftsH, tpx, gshAB, groS, groL, hflK, KXT70416.1, KXT69860.1, KXT69446.1, rpoD, dnaG, mscL, KXT69457.1, msrA, clpX, clpP_2, KXT68699.1, KXT68700.1, hslO, KXT68702.1, KXT68714.1, dnaJ, dnaK, grpE, hrcA, KXT68640.1, KXT68474.1, msrB, KXT68203.1 -> Mixed, incl. Chaperone, and Oxidoreductase activity, acting on a sulfur group of donors
KXT69994.1, KXT69995.1, KXT69996.1, KXT69997.1, KXT69998.1, KXT69999.1, KXT70000.1, KXT70001.1, KXT70002.1, KXT70003.1, KXT70004.1, KXT70005.1, KXT70006.1, KXT70007.1, KXT70008.1, KXT70009.1, KXT70010.1, KXT70011.1, KXT70012.1, KXT70013.1 -> Mixed, incl. Viral process, and Transposase activity
KXT70003.1, KXT70004.1, KXT70005.1, KXT70006.1, KXT70007.1, KXT70008.1, KXT70009.1, KXT70010.1, KXT70011.1, KXT70012.1, KXT70013.1 -> Mixed, incl. Adhesion of symbiont to host, and Metallopeptidase activity
ftsH, tpx, gshAB, groS, groL, hflK, KXT70416.1, KXT69860.1, KXT69457.1, msrA, clpX, clpP_2, KXT68714.1, dnaJ, dnaK, grpE, hrcA, KXT68640.1, KXT68474.1, msrB, KXT68203.1 -> Chaperone, and Oxidoreductase activity, acting on a sulfur group of donors
KXT70006.1, KXT70007.1, KXT70008.1, KXT70009.1, KXT70010.1 -> Adhesion of symbiont to host, and Metallopeptidase activity
groS, groL, KXT70416.1, clpX, clpP_2, KXT68714.1, dnaJ, dnaK, grpE, hrcA -> Chaperone
KXT69994.1, KXT69995.1, KXT69996.1, KXT69997.1, KXT69998.1 -> Mixed, incl. Viral process, and Transposase activity
KXT71335.1, KXT71336.1, KXT71337.1, KXT71338.1, KXT71339.1 -> FtsK domain, and Coiled coil
KXT71422.1, KXT71423.1, KXT71426.1, KXT71427.1, KXT71428.1, KXT71429.1, KXT71430.1, KXT71431.1, KXT71432.1, KXT71433.1, KXT71434.1, KXT71435.1, KXT71436.1, KXT71437.1, KXT71438.1 -> Mostly uncharacterized, incl. Ubiquitin-like domain superfamily, and Domain of unknown function (DUF5085)
KXT71427.1, KXT71428.1, KXT71429.1, KXT71430.1, KXT71431.1 -> Mixed, incl. Protein of unknown function DUF4176, and LXG domain
groS, groL, dnaJ, dnaK, grpE -> Protein folding chaperone, and DnaJ domain
KXT71433.1, KXT71434.1, KXT71435.1, KXT71436.1, KXT71437.1 -> Mixed, incl. Domain of unknown function (DUF5085)
KXT69971.1, KXT69972.1, KXT69973.1, KXT69974.1, KXT69975.1, KXT69976.1, KXT69977.1, KXT69978.1, KXT69979.1, KXT69980.1, KXT69981.1, KXT69982.1, KXT69983.1, KXT69984.1, KXT69985.1, KXT69986.1, KXT69987.1, KXT69988.1, KXT69989.1, KXT69990.1, KXT69991.1, KXT69992.1, KXT69993.1 -> Mostly uncharacterized, incl. DNA methylation on cytosine, and Single-stranded DNA-binding protein
KXT69971.1, KXT69972.1, KXT69973.1, KXT69974.1, KXT69975.1, KXT69976.1, KXT69977.1, KXT69978.1, KXT69979.1, KXT69980.1, KXT69981.1, KXT69982.1, KXT69983.1, KXT69984.1, KXT69985.1, KXT69986.1, KXT69987.1, KXT69988.1 -> Mostly uncharacterized, incl. DNA methylation on cytosine, and Single-stranded DNA-binding protein
KXT69974.1, KXT69975.1, KXT69976.1, KXT69977.1, KXT69978.1, KXT69979.1, KXT69980.1, KXT69981.1, KXT69982.1, KXT69983.1, KXT69984.1, KXT69985.1 -> Mostly uncharacterized, incl. DNA methylation on cytosine, and Single-stranded DNA-binding protein
KXT69975.1, KXT69976.1, KXT69977.1, KXT69978.1, KXT69979.1 -> Mixed, incl. Single-stranded DNA-binding protein, and Nucleoside triphosphate catabolic process
KXT69980.1, KXT69981.1, KXT69982.1, KXT69983.1, KXT69984.1, KXT69985.1 -> Mixed, incl. DNA methylation on cytosine, and Helix-turn-helix XRE-family like proteins
KXT69989.1, KXT69990.1, KXT69991.1, KXT69992.1, KXT69993.1 -> Mixed, incl. Methyltransferase, and Signal
KXT71441.1, KXT71442.1, KXT71443.1, KXT71446.1, KXT71074.1, KXT71075.1, KXT71076.1, KXT70631.1, KXT70632.1, KXT70523.1, KXT70524.1, KXT70525.1, KXT70526.1, KXT70527.1, KXT70528.1, KXT70529.1, KXT70530.1, KXT70531.1, KXT70480.1, KXT70481.1, KXT69831.1, KXT69832.1, yohK, KXT69221.1, KXT69222.1, KXT69223.1, KXT69224.1, KXT69225.1, KXT68973.1, KXT68974.1, yhjX, KXT68830.1, KXT68290.1 -> Mixed, incl. Transposition, and Cell death
KXT71074.1, KXT71075.1, KXT71076.1, KXT70523.1, KXT70524.1, KXT70525.1, KXT70526.1, KXT70527.1, KXT70528.1, KXT70529.1, KXT70530.1, KXT70531.1, KXT70480.1, KXT70481.1, KXT68973.1, KXT68830.1, KXT68290.1 -> Mixed, incl. Transposase activity, and Pre-toxin TG
KXT70525.1, KXT70526.1, KXT70527.1, KXT70528.1, KXT70529.1 -> Mixed, incl. Pre-toxin TG, and Protein of unknown function DUF4176
KXT71074.1, KXT71075.1, KXT71076.1, KXT68973.1, KXT68830.1, KXT68290.1 -> Mixed, incl. DDE transposase sub-family, and Transposase sub-family
KXT71441.1, KXT71442.1, KXT71443.1, KXT71446.1, KXT70631.1, KXT70632.1, KXT69831.1, KXT69832.1, yohK, KXT69221.1, KXT69222.1, KXT69223.1, KXT69224.1, KXT69225.1, KXT68974.1, yhjX -> Mixed, incl. Cell death, and Transposition
KXT71441.1, KXT71442.1, KXT71443.1, KXT71446.1, KXT70631.1, KXT70632.1, KXT69221.1, KXT69222.1, KXT69223.1, KXT69224.1, KXT69225.1 -> Mixed, incl. Transposition, and DNA replication initiation
KXT71441.1, KXT71442.1, KXT71443.1, KXT71446.1, KXT70631.1, KXT70632.1 -> Transposition, and Acetyltransferase (GNAT) domain
KXT69221.1, KXT69222.1, KXT69223.1, KXT69224.1, KXT69225.1 -> Mixed, incl. DNA replication initiation, and Integrase, SAM-like, N-terminal
KXT69831.1, KXT69832.1, yohK, KXT68974.1, yhjX -> Cell death, and Enzyme binding
KXT71090.1, KXT71091.1, KXT71092.1, KXT71093.1, KXT71095.1 -> Mixed, incl. Domain of unknown function DUF2179, and Protein of unknown function DUF6261
KXT69641.1, KXT69642.1, KXT69643.1, KXT69644.1, KXT69645.1 -> Periplasmic space, and Signal
KXT68782.1, KXT68783.1, KXT68784.1, KXT68785.1, KXT68790.1 -> Mixed, incl. Papain-like cysteine peptidase superfamily, and Type II CAAX prenyl endopeptidase Rce1-like
KXT70532.1, KXT70533.1, KXT70534.1, KXT70535.1, KXT70536.1 -> Mixed, incl. Toxin activity
msrA, KXT68640.1, KXT68474.1, msrB, KXT68203.1 -> Thioredoxin, and SelR domain
KXT71262.1, KXT71263.1, KXT71264.1, KXT71265.1, KXT71266.1 -> Immunity protein 48, and Nuclease activity
KXT71159.1, KXT71160.1, KXT71161.1, KXT71162.1, KXT71163.1 -> Mixed, incl. Protein of unknown function DUF5085
dnaN, KXT71385.1, recF, KXT71396.1, KXT71001.1, mutL, ruvA, recA, radA, ssb_1, UvrA, KXT70705.1, dinB, recX, HolA, DnaE, uvrB, KXT69781.1, KXT69784.1, uvrC, gyrA, dnaX, gyrB, dinG, parC, parE, recR, KXT68638.1, KXT68449.1, polC, polA, ruvB, recO -> Homologous recombination, and ATP-dependent activity, acting on DNA
dnaN, KXT71396.1, KXT71001.1, mutL, ruvA, recA, radA, ssb_1, UvrA, KXT70705.1, dinB, recX, HolA, DnaE, uvrB, KXT69781.1, KXT69784.1, uvrC, dnaX, dinG, recR, KXT68638.1, KXT68449.1, polC, polA, ruvB, recO -> Homologous recombination, and DNA repair complex
dnaN, KXT71396.1, KXT71001.1, mutL, recA, ssb_1, KXT70705.1, dinB, HolA, DnaE, KXT69784.1, dnaX, dinG, KXT68638.1, KXT68449.1, polC, polA -> DNA replication, and DNA damage sensor activity
dnaN, KXT71001.1, mutL, recA, dinB, HolA, DnaE, dnaX, KXT68449.1, polC, polA -> DNA polymerase activity, and DNA damage sensor activity
dnaN, KXT71001.1, mutL, recA, polA -> DNA damage sensor activity, and DNA-directed DNA polymerase
